Organism: Mus musculus (translated from human by orthology)

Regulation collected from pathway and interaction resources:
Signalling regulators without a cited paper, each activates [this gene product]: Pak1 [Wang]

Target: Upk3a
Identifier: Q9JKX8
Protein name: Uroplakin-3a